Thiamine diphosphate biosynthesis in Candidatus Nanopelagicus hibericus

Class: Cofactor biosynthesis. Proteins placed by automatic annotation (unreviewed entries).

Sub-pathway: thiamine diphosphate from thiamine phosphate
Step 1 of 1: thiamine-phosphate kinase (EC 2.7.4.16). Genes: thiL (B1s21160_03975, A0A249K9L2)
  thiamine phosphate + ATP = thiamine diphosphate + ADP [RHEA:15913]
